Disease: childhood acute lymphocytic leukemia
Species: Mus musculus
Database: Rat Genome Database disease ontology annotations
Description: An acute lymphocytic leukemia occurring during childhood.
Identifier: DOID:0080144
Synonyms: childhood acute lymphoblastic leukemia; childhood ALL
Parent terms: is a childhood leukemia; is a acute lymphoblastic leukemia
Child terms with annotated genes: childhood B-cell acute lymphoblastic leukemia (1)
Evidence codes: ISO sequence orthology

Genes annotated directly (2):
- Ctcf (CCCTC-binding factor): disease progression, ISO PMID:24393203
- Tes (testin LIM domain protein): ISO PMID:20573277

Further genes annotated to more specific terms (1):
- Gata3 (GATA binding protein 3)
